Organism: Raphanus raphanistrum
Source: PlantRegMap
Method: promoter scan with the factor's binding motif, no further support

Genes with the motif in their promoter (1074):
RrC22684_p1, RrC18698_p2, RrC396_p10, RrC1590_p3, RrC5316_p1, RrC1234_p4, RrC5810_p2, RrC9021_p1, RrC2690_p5, RrC26601_p1, RrC539_p7, RrC30910_p1, RrC6786_p1, RrC240_p8, RrC1200_p2, RrC1590_p4, RrC8098_p2, RrC1951_p3, RrC4548_p3, RrC583_p5, RrC22370_p1, RrC11273_p1, RrC5772_p1, RrC27258_p1, RrC5419_p3,
RrC861_p3, RrC1172_p2, RrC625_p3, RrC1508_p2, RrC6596_p2, RrC2117_p3, RrC1076_p1, RrC22809_p1, RrC17365_p1, RrC8036_p4, RrC748_p4, RrC6340_p2, RrC1384_p2, RrC16857_p1, RrC7113_p3, RrC614_p4, RrC2235_p2, RrC2545_p3, RrC455_p7, RrC365_p13, RrC1568_p1, RrC2564_p3, RrC125_p4, RrC3382_p2, RrC396_p7,
RrC2796_p2, RrC1717_p1, RrC1744_p2, RrC39_p5, RrC19022_p1, RrC561_p5, RrC1046_p6, RrC249_p12, RrC1036_p3, RrC58_p3, RrC252_p5, RrC4838_p2, RrC1719_p3, RrC3172_p2, RrC85_p5, RrC1821_p2, RrC1742_p4, RrC4229_p2, RrC4037_p3, RrC309_p1, RrC14638_p1, RrC4321_p3, RrC8378_p1, RrC25764_p1, RrC3396_p3,
RrC2231_p4, RrC2597_p2, RrC210_p9, RrC1021_p1, RrC1495_p4, RrC10310_p1, RrC377_p1, RrC3017_p2, RrC7144_p1, RrC7892_p2, RrC8540_p1, RrC1167_p2, RrC11986_p2, RrC217_p8, RrC976_p2, RrC176_p9, RrC5027_p3, RrC8732_p2, RrC99_p9, RrC3950_p2, RrC3832_p2, RrC792_p4, RrC602_p3, RrC2783_p3, RrC1571_p5,
RrC5432_p5, RrC5296_p2, RrC4130_p3, RrC31336_p1, RrC7736_p2, RrC2214_p6, RrC10395_p1, RrC6344_p2, RrC5087_p2, RrC9601_p1, RrC8824_p1, RrC5817_p3, RrC25238_p2, RrC1479_p4, RrC11821_p2, RrC1653_p1, RrC18860_p2, RrC9571_p1, RrC22295_p1, RrC1325_p4, RrC6558_p2, RrC11287_p1, RrC3504_p3, RrC522_p5, RrC42082_p1,
RrC9368_p1, RrC25_p7, RrC2701_p4, RrC89_p2, RrC10_p7, RrC8036_p1, RrC347_p2, RrC17874_p1, RrC442_p7, RrC2556_p3, RrC19301_p1, RrC12800_p1, RrC7265_p1, RrC9218_p3, RrC3877_p4, RrC1116_p3, RrC11272_p1, RrC6561_p1, RrC8372_p2, RrC8135_p3, RrC733_p1, RrC5054_p1, RrC5982_p1, RrC22672_p1, RrC4666_p1,
RrC3824_p1, RrC115_p2, RrC36118_p1, RrC8020_p3, RrC2531_p5, RrC2123_p5, RrC20514_p1, RrC2253_p1, RrC14283_p1, RrC8_p10, RrC10117_p1, RrC1153_p4, RrC3083_p1, RrC2961_p2, RrC4196_p2, RrC475_p4, RrC6340_p1, RrC63_p3, RrC3621_p2, RrC2802_p1, RrC1543_p2, RrC413_p11, RrC2254_p7, RrC394_p6, RrC1687_p1,
RrC841_p5, RrC468_p5, RrC15004_p1, RrC1658_p2, RrC18821_p1, RrC4476_p2, RrC7945_p2, RrC19407_p1, RrC6428_p1, RrC15_p17, RrC3454_p1, RrC4023_p3, RrC3739_p5, RrC11827_p3, RrC21717_p1, RrC3704_p4, RrC1414_p1, RrC767_p4, RrC5646_p1, RrC412_p2, RrC210_p8, RrC3565_p4, RrC6204_p3, RrC2049_p2, RrC87_p5,
RrC3816_p2, RrC808_p3, RrC1066_p2, RrC1590_p1, RrC10293_p1, RrC23327_p1, RrC141_p12, RrC490_p3, RrC2393_p5, RrC7878_p1, RrC445_p3, RrC2325_p2, RrC3902_p1, RrC12395_p2, RrC36_p3, RrC13220_p1, RrC2918_p2, RrC50_p5, RrC1279_p1, RrC5127_p3, RrC582_p9, RrC11517_p2, RrC121_p2, RrC11039_p1, RrC307_p5,
RrC1003_p3, RrC5173_p2, RrC706_p1, RrC2358_p2, RrC21168_p1, RrC11284_p1, RrC16079_p1, RrC3709_p3, RrC18428_p2, RrC5314_p2, RrC3984_p2, RrC25023_p1, RrC6980_p1, RrC4766_p2, RrC1869_p6, RrC3905_p1, RrC380_p14, RrC650_p4, RrC4314_p5, RrC21540_p2, RrC16644_p1, RrC12329_p2, RrC21407_p1, RrC20743_p1, RrC375_p3,
RrC7224_p1, RrC1353_p3, RrC16645_p2, RrC505_p3, RrC3480_p2, RrC559_p4, RrC13638_p1, RrC1808_p1, RrC7470_p1, RrC6315_p3, RrC960_p1, RrC4435_p2, RrC3544_p1, RrC1334_p3, RrC2149_p2, RrC54231_p1, RrC20898_p1, RrC439_p3, RrC11522_p1, RrC4302_p4, RrC2028_p1, RrC3681_p2, RrC2132_p1, RrC7798_p2, RrC7626_p1,
RrC5590_p3, RrC354_p8, RrC9373_p2, RrC35363_p1, RrC14542_p1, RrC5755_p3, RrC13371_p1, RrC8930_p2, RrC31640_p1, RrC2329_p3, RrC439_p2, RrC2565_p1, RrC2222_p4, RrC3281_p1, RrC2463_p5, RrC134_p10, RrC12232_p1, RrC201_p6, RrC198_p1, RrC17380_p1, RrC53057_p1, RrC509_p6, RrC7680_p1, RrC3529_p3, RrC1290_p1,
RrC21110_p1, RrC4216_p1, RrC31755_p1, RrC815_p6, RrC45458_p1, RrC2241_p2, RrC2958_p3, RrC3415_p2, RrC847_p2, RrC17802_p1, RrC6138_p3, RrC2646_p1, RrC17242_p3, RrC1071_p4, RrC36_p10, RrC5657_p5, RrC4218_p3, RrC1719_p2, RrC14106_p1, RrC38687_p1, RrC391_p3, RrC7886_p1, RrC10802_p1, RrC9129_p1, RrC631_p2,
RrC6517_p1, RrC10330_p1, RrC281_p3, RrC290_p8, RrC9230_p1, RrC2367_p3, RrC15620_p1, RrC2653_p2, RrC584_p8, RrC11791_p1, RrC874_p4, RrC1095_p7, RrC12155_p2, RrC632_p10, RrC1162_p4, RrC645_p10, RrC562_p5, RrC425_p6, RrC535_p5, RrC5531_p3, RrC1345_p2, RrC2311_p2, RrC40592_p1, RrC3841_p3, RrC6160_p2,
RrC12165_p1, RrC4218_p2, RrC41537_p1, RrC3397_p2, RrC126_p4, RrC3491_p1, RrC219_p4, RrC781_p1, RrC14457_p1, RrC936_p8, RrC26753_p1, RrC5801_p3, RrC4529_p2, RrC517_p3, RrC9913_p1, RrC87_p16, RrC236_p2, RrC8017_p2, RrC3375_p4, RrC1812_p1, RrC31447_p1, RrC5228_p4, RrC618_p5, RrC13900_p2, RrC9970_p1,
RrC2151_p2, RrC2646_p4, RrC8351_p1, RrC95_p1, RrC1551_p3, RrC17242_p2, RrC33_p5, RrC987_p6, RrC18678_p1, RrC8976_p3, RrC1573_p1, RrC12146_p2, RrC4644_p1, RrC4126_p2, RrC3989_p1, RrC20941_p1, RrC6248_p2, RrC6079_p1, RrC4826_p1, RrC454_p5, RrC7759_p2, RrC9803_p2, RrC416_p8, RrC13950_p1, RrC267_p4,
RrC2893_p3, RrC31_p5, RrC2165_p2, RrC542_p2, RrC5555_p1, RrC394_p2, RrC27543_p1, RrC13_p2, RrC370_p4, RrC12402_p2, RrC6630_p3, RrC2964_p3, RrC502_p1, RrC816_p4, RrC3908_p2, RrC2259_p3, RrC20262_p1, RrC19342_p1, RrC3488_p4, RrC25040_p1, RrC1462_p4, RrC15333_p1, RrC1413_p2, RrC2300_p6, RrC484_p5,
RrC1554_p6, RrC4924_p5, RrC4953_p2, RrC3229_p3, RrC1604_p2, RrC538_p6, RrC749_p5, RrC23797_p2, RrC1426_p2, RrC665_p3, RrC4619_p1, RrC29416_p1, RrC51473_p1, RrC1568_p2, RrC594_p4, RrC1668_p3, RrC1305_p2, RrC3752_p3, RrC9929_p1, RrC4400_p1, RrC8189_p1, RrC10828_p1, RrC1095_p6, RrC1171_p2, RrC15149_p1,
RrC4678_p1, RrC480_p3, RrC6966_p2, RrC32833_p1, RrC4929_p1, RrC1013_p9, RrC4912_p2, RrC21615_p1, RrC1340_p2, RrC3149_p1, RrC9745_p1, RrC533_p4, RrC1251_p4, RrC7303_p1, RrC303_p8, RrC4917_p3, RrC474_p2, RrC445_p2, RrC7046_p1, RrC5794_p1, RrC4007_p3, RrC57028_p1, RrC2211_p1, RrC570_p6, RrC5909_p1,
RrC6138_p2, RrC5777_p4, RrC6132_p1, RrC11712_p1, RrC46136_p1, RrC182_p2, RrC8020_p2, RrC1189_p2, RrC6898_p2, RrC10727_p1, RrC1283_p6, RrC224_p4, RrC1519_p3, RrC11563_p2, RrC3529_p2, RrC552_p1, RrC9691_p3, RrC9374_p1, RrC493_p3, RrC1108_p1, RrC9222_p1, RrC15957_p1, RrC755_p5, RrC17138_p2, RrC165_p8,
RrC9280_p1, RrC2728_p1, RrC1754_p4, RrC1032_p1, RrC9332_p2, RrC2286_p1, RrC322_p2, RrC22755_p1, RrC1043_p1, RrC17708_p1, RrC2372_p3, RrC2452_p1, RrC107_p5, RrC8547_p4, RrC15702_p1, RrC3648_p4, RrC6790_p3, RrC19010_p1, RrC46138_p1, RrC599_p1, RrC163_p4, RrC524_p6, RrC11593_p1, RrC228_p4, RrC4447_p4,
RrC25103_p1, RrC106_p4, RrC4628_p2, RrC2339_p3, RrC5945_p3, RrC5591_p2, RrC2293_p1, RrC13835_p1, RrC1054_p2, RrC6121_p1, RrC787_p4, RrC2096_p6, RrC1605_p2, RrC944_p7, RrC250_p1, RrC1005_p4, RrC9178_p3, RrC15860_p2, RrC2199_p2, RrC668_p2, RrC376_p9, RrC824_p1, RrC9477_p3, RrC2825_p4, RrC15549_p2,
RrC1916_p1, RrC15118_p1, RrC2803_p2, RrC5764_p1, RrC4055_p2, RrC7870_p3, RrC3428_p2, RrC4879_p1, RrC6409_p1, RrC10954_p1, RrC33_p8, RrC5615_p1, RrC109_p4, RrC3395_p5, RrC3286_p2, RrC18345_p1, RrC4974_p1, RrC9089_p2, RrC25_p1, RrC828_p4, RrC224_p5, RrC24115_p1, RrC382_p4, RrC10541_p2, RrC2341_p2,
RrC1876_p3, RrC866_p2, RrC1886_p3, RrC126_p5, RrC439_p1, RrC1139_p1, RrC2456_p5, RrC27049_p1, RrC948_p2, RrC29768_p1, RrC139_p10, RrC2002_p4, RrC1738_p4, RrC2947_p2, RrC57377_p1, RrC30387_p1, RrC17805_p1, RrC50_p1, RrC7072_p1, RrC6957_p3, RrC5080_p2, RrC2014_p3, RrC941_p5, RrC28701_p1, RrC11332_p2,
RrC1096_p5, RrC525_p8, RrC4296_p2, RrC3093_p1, RrC12028_p2, RrC15769_p2, RrC932_p7, RrC21_p7, RrC14461_p2, RrC270_p4, RrC1505_p3, RrC856_p4, RrC1993_p2, RrC12105_p1, RrC151_p6, RrC4767_p2, RrC1917_p2, RrC1027_p4, RrC38961_p1, RrC11961_p2, RrC25501_p1, RrC1710_p5, RrC7173_p2, RrC834_p6, RrC22671_p1,
RrC6734_p2, RrC11524_p2, RrC1762_p3, RrC17462_p1, RrC27266_p1, RrC7569_p1, RrC3912_p2, RrC23307_p1, RrC44620_p1, RrC2636_p2, RrC205_p10, RrC1305_p4, RrC1034_p3, RrC7139_p1, RrC9917_p1, RrC12701_p1, RrC864_p3, RrC3402_p2, RrC2098_p2, RrC3767_p2, RrC4302_p5, RrC127_p7, RrC1034_p2, RrC18965_p1, RrC2964_p2,
RrC840_p2, RrC1756_p1, RrC17452_p1, RrC1959_p4, RrC4233_p2, RrC4912_p1, RrC8097_p1, RrC4719_p2, RrC160_p2, RrC5185_p1, RrC146_p9, RrC412_p8, RrC19869_p1, RrC55_p6, RrC16522_p1, RrC605_p3, RrC5423_p2, RrC2042_p2, RrC1113_p2, RrC493_p1, RrC10356_p2, RrC2566_p4, RrC3008_p3, RrC3775_p2, RrC538_p7,
RrC2127_p4, RrC4794_p1, RrC8657_p1, RrC2500_p4, RrC1_p27, RrC2066_p3, RrC13185_p1, RrC262_p4, RrC2342_p2, RrC1308_p5, RrC6298_p1, RrC3413_p4, RrC7649_p1, RrC3757_p3, RrC719_p3, RrC3795_p2, RrC6244_p2, RrC2530_p3, RrC33140_p1, RrC456_p4, RrC2031_p4, RrC4179_p2, RrC25924_p1, RrC8164_p2, RrC9979_p2,
RrC8978_p3, RrC699_p2, RrC19953_p1, RrC2020_p2, RrC1838_p3, RrC2875_p4, RrC5312_p1, RrC4083_p1, RrC466_p3, RrC32284_p1, RrC1766_p1, RrC3357_p1, RrC1850_p2, RrC2723_p3, RrC9857_p1, RrC10996_p2, RrC6378_p2, RrC3638_p1, RrC5968_p1, RrC4_p9, RrC18128_p2, RrC2031_p5, RrC9429_p1, RrC11254_p1, RrC21272_p1,
RrC984_p1, RrC227_p8, RrC7504_p3, RrC530_p12, RrC6604_p3, RrC3759_p1, RrC173_p3, RrC12248_p2, RrC1167_p6, RrC531_p2, RrC3847_p4, RrC350_p4, RrC666_p5, RrC25_p10, RrC16090_p2, RrC1575_p6, RrC277_p7, RrC1432_p2, RrC270_p2, RrC20640_p1, RrC6482_p3, RrC8120_p3, RrC7335_p2, RrC4483_p4, RrC980_p1,
RrC1830_p2, RrC6_p1, RrC2668_p4, RrC8_p7, RrC9528_p1, RrC12402_p1, RrC17502_p1, RrC2893_p2, RrC1817_p2, RrC16209_p1, RrC719_p6, RrC7858_p2, RrC13252_p1, RrC13592_p1, RrC17042_p1, RrC22524_p1, RrC13258_p1, RrC1267_p5, RrC2090_p2, RrC2657_p1, RrC11557_p1, RrC11378_p1, RrC5157_p1, RrC10864_p2, RrC489_p1,
RrC11247_p1, RrC324_p3, RrC2096_p5, RrC1148_p3, RrC418_p8, RrC2039_p3, RrC882_p3, RrC2095_p2, RrC1486_p2, RrC1033_p5, RrC6452_p2, RrC19372_p1, RrC4855_p1, RrC581_p3, RrC352_p3, RrC16316_p1, RrC1794_p4, RrC4987_p2, RrC3223_p3, RrC7460_p4, RrC5681_p1, RrC1389_p5, RrC2763_p4, RrC5851_p2, RrC25755_p1,
RrC231_p3, RrC1924_p6, RrC27313_p1, RrC16729_p1, RrC441_p2, RrC27687_p1, RrC10591_p1, RrC949_p2, RrC268_p1, RrC12472_p1, RrC2778_p1, RrC4417_p1, RrC7780_p2, RrC10826_p1, RrC3739_p2, RrC6726_p1, RrC2883_p3, RrC233_p4, RrC2703_p3, RrC14181_p1, RrC16398_p1, RrC7309_p3, RrC8673_p1, RrC1484_p4, RrC3856_p2,
RrC6577_p2, RrC237_p5, RrC2634_p1, RrC30_p10, RrC302_p1, RrC10562_p1, RrC5019_p1, RrC22041_p1, RrC1450_p6, RrC27869_p1, RrC331_p3, RrC629_p3, RrC5594_p3, RrC5952_p2, RrC9694_p2, RrC1877_p5, RrC79_p2, RrC4539_p3, RrC17743_p2, RrC5540_p2, RrC121_p8, RrC12637_p1, RrC4712_p2, RrC9233_p2, RrC8341_p1,
RrC18699_p1, RrC1167_p7, RrC641_p5, RrC5775_p2, RrC4666_p2, RrC35724_p1, RrC18648_p1, RrC688_p6, RrC12240_p1, RrC13029_p1, RrC5475_p5, RrC365_p11, RrC12493_p2, RrC1684_p1, RrC28794_p1, RrC1113_p3, RrC9799_p3, RrC11712_p2, RrC47_p13, RrC15640_p2, RrC8313_p1, RrC24335_p1, RrC512_p2, RrC4528_p2, RrC5002_p2,
RrC291_p6, RrC3235_p1, RrC612_p7, RrC20597_p1, RrC15365_p1, RrC1195_p1, RrC350_p3, RrC2003_p3, RrC22854_p1, RrC11759_p1, RrC1148_p2, RrC612_p3, RrC6430_p1, RrC7650_p2, RrC7248_p2, RrC791_p7, RrC12211_p1, RrC37_p3, RrC3485_p3, RrC63_p1, RrC10182_p2, RrC1589_p1, RrC2637_p1, RrC8547_p3, RrC9378_p2,
RrC893_p3, RrC14_p16, RrC17763_p1, RrC976_p3, RrC4324_p2, RrC18958_p1, RrC617_p4, RrC1980_p3, RrC1030_p2, RrC1605_p4, RrC33667_p1, RrC17247_p1, RrC8067_p2, RrC1635_p5, RrC2919_p1, RrC1249_p4, RrC7250_p1, RrC8174_p1, RrC37333_p1, RrC9571_p2, RrC14648_p1, RrC3253_p6, RrC681_p4, RrC816_p5, RrC13310_p3,
RrC1464_p5, RrC246_p5, RrC175_p6, RrC1515_p3, RrC2553_p1, RrC5421_p4, RrC7552_p1, RrC21645_p2, RrC3994_p3, RrC10730_p2, RrC635_p4, RrC1852_p3, RrC7716_p1, RrC7419_p1, RrC568_p7, RrC35594_p1, RrC26337_p1, RrC15325_p1, RrC16715_p1, RrC433_p3, RrC555_p5, RrC3191_p2, RrC205_p3, RrC446_p2, RrC15869_p1,
RrC3253_p2, RrC1125_p1, RrC2003_p6, RrC5667_p1, RrC1857_p4, RrC10921_p2, RrC6347_p1, RrC11347_p2, RrC2081_p5, RrC7044_p2, RrC3737_p4, RrC935_p3, RrC6572_p3, RrC701_p9, RrC200_p9, RrC2313_p3, RrC1950_p6, RrC6032_p1, RrC6508_p1, RrC3660_p2, RrC335_p7, RrC12598_p2, RrC1479_p5, RrC248_p5, RrC1702_p3,
RrC10658_p1, RrC5707_p2, RrC678_p4, RrC10564_p1, RrC880_p2, RrC2269_p2, RrC16180_p1, RrC359_p8, RrC7940_p2, RrC2863_p2, RrC10581_p2, RrC21204_p1, RrC4924_p4, RrC18663_p1, RrC13926_p3, RrC1122_p5, RrC21327_p1, RrC838_p3, RrC735_p8, RrC97_p8, RrC961_p2, RrC1418_p4, RrC8_p14, RrC951_p4, RrC4861_p3,
RrC5077_p2, RrC2471_p2, RrC17823_p1, RrC24652_p1, RrC17325_p1, RrC2719_p3, RrC17784_p1, RrC137_p7, RrC836_p1, RrC1780_p2, RrC1191_p3, RrC1621_p4, RrC5809_p3, RrC8865_p1, RrC2513_p2, RrC17475_p1, RrC3032_p3, RrC18044_p2, RrC7347_p1, RrC235_p1, RrC4283_p1, RrC27044_p1, RrC15052_p1, RrC302_p6, RrC1513_p3,
RrC1576_p1, RrC2525_p3, RrC5372_p1, RrC857_p5, RrC11856_p1, RrC7578_p2, RrC432_p3, RrC3465_p3, RrC377_p4, RrC10371_p2, RrC4669_p1, RrC1200_p1, RrC2257_p4, RrC8051_p1, RrC20843_p1, RrC8886_p2, RrC4812_p3, RrC2306_p2, RrC20073_p1, RrC17440_p1, RrC86_p13, RrC160_p3, RrC3014_p1, RrC5971_p1, RrC3395_p4,
RrC20636_p1, RrC12269_p1, RrC715_p5, RrC1508_p3, RrC5942_p4, RrC6328_p1, RrC3057_p1, RrC224_p3, RrC2280_p3, RrC1333_p2, RrC4_p10, RrC11930_p2, RrC14_p4, RrC6471_p2, RrC231_p4, RrC3011_p1, RrC1083_p6, RrC467_p4, RrC2783_p2, RrC1756_p5, RrC43440_p1, RrC1457_p1, RrC382_p3, RrC3908_p5

Regulon: RrC554_p6 targets
